AMPK regulation of mammary milk protein synthesis
Sus scrofa pathway, WikiPathways WP5492
This pathway was inferred from Homo sapiens pathway WP5492.gpml (WP5492_r140849) with a 90.0% conversion rate.
Classified as: adenosine monophosphate-activated protein kinase (AMPK) signaling pathway; mammary gland epithelial cell

"AMPK regulates mammary milk protein synthesis: mTORC1 is the master regulator that controls milk protein synthesis in the mammary gland through 4EBP1 and S6K1. AMPK directly inhibits mTORC1 through the phosphorylation of raptor at Ser 792. AMPK also decreases mTOR activity through the phosphorylation of TSC2 (a negative mTORC1 regulator) at Ser1345. The genes encoding as1-casein (CSN1S1), β-casein (CSN2) and κ-casein (CSN3) are also decreased with the activation of AMPK."

Derived from Figure 4 in https://pmc.ncbi.nlm.nih.gov/articles/PMC7332552.

How the pathway is wired:
- Alpha; Beta; Gamma (PRKAA1:PRKAA2:PRKAB1:PRKAB2:PRKAG1:PRKAG2:PRKAG3 complex) -> TSC2
- Alpha; Beta; Gamma (PRKAA1:PRKAA2:PRKAB1:PRKAB2:PRKAG1:PRKAG2:PRKAG3 complex) -| RPTOR:MTOR:MLST8 complex
- Alpha; Beta; Gamma (PRKAA1:PRKAA2:PRKAB1:PRKAB2:PRKAG1:PRKAG2:PRKAG3 complex) -> EEF2K
- Alpha; Beta; Gamma (PRKAA1:PRKAA2:PRKAB1:PRKAB2:PRKAG1:PRKAG2:PRKAG3 complex) -| (CSN1S1, CSN2, CSN3)
- TSC2 -| RHEB
- RHEB -> RPTOR:MTOR:MLST8 complex
- RPTOR:MTOR:MLST8 complex -| MTOR
- RPTOR:MTOR:MLST8 complex -> RPS6KB1
- MTOR -| EIF4E:EIF4G1:EIF4A2 complex
- EIF4E:EIF4G1:EIF4A2 complex -> (CSN1S1, CSN2, CSN3)
- RPS6KB1 -| EEF2K
- EEF2K -| EEF2
- EEF2 -> (CSN1S1, CSN2, CSN3)

Members (21): PRKAA1, PRKAA2, PRKAB1, PRKAB2, PRKAG1, PRKAG2, PRKAG3, RPTOR, MTOR, MLST8, EIF4E, EIF4G1, EIF4A2, TSC2, RHEB, RPS6KB1, EEF2K, EEF2, CSN1S1, CSN2, CSN3

Diagram labels: Activated AMPK; mTORC1; Lysosome; Milk proteins
Notes on components:
- MTOR: "4EBP1" in source
- EIF4A2: "EIF4A" in source
References:
- Wu Z et al. (2020) Current Evidences and Future Perspectives for AMPK in the Regulation of Milk Production and Mammary Gland Biology. Front Cell Dev Biol. PMID 32671074